Carbohydrate metabolism > starch metabolism > biosynthesis > ISA1-ISA2 isoamylase-type starch debranching complex
Marchantia polymorpha, MapMan bin assignment (PLAZA 5.0)

Identifier: 3.2.2.6
Parent bin: Carbohydrate metabolism > starch metabolism > biosynthesis
Child terms with annotated genes: Carbohydrate metabolism > starch metabolism > biosynthesis > ISA1-ISA2 isoamylase-type starch debranching complex > component ISA1 (1); Carbohydrate metabolism > starch metabolism > biosynthesis > ISA1-ISA2 isoamylase-type starch debranching complex > component ISA2 (1)

Carbohydrate metabolism > starch metabolism > biosynthesis > ISA1-ISA2 isoamylase-type starch debranching complex > component ISA1 (1):
Mapoly0016s0146

Carbohydrate metabolism > starch metabolism > biosynthesis > ISA1-ISA2 isoamylase-type starch debranching complex > component ISA2 (1):
Mapoly0105s0013
